Disease: ARTHROGRYPOSIS, PERTHES DISEASE, AND UPWARD GAZE PALSY
Species: Mus musculus
Database: Rat Genome Database disease ontology annotations
Identifier: DOID:9008794
Synonyms: APUG
Parent terms: is a arthrogryposis multiplex congenita; is a osteonecrosis; is a Legg-Calve-Perthes disease; is a ophthalmoplegia; is a Paralysis
Evidence codes: ISO sequence orthology

Genes annotated directly (1):
- Nek9 (NIMA (never in mitosis gene a)-related expressed kinase 9): ISO from OMIM; ISO from ClinVar PMID:25741868
